A KEGG organism pathway
Organism: Methanosarcina hadiensis (Prokaryotes > Archaea > Methanobacteriota > Methanosarcina)
The steps and any description are KEGG's general ones. This genome's genes are matched to them by orthology.
Only part of this genome's gene assignments is listed here.

[Reaction sequence 1 (genes listed for only part of it)]
1. L-Aspartate => 4-Phospho-L-aspartate. ATP + L-Aspartate <=> ADP + 4-Phospho-L-aspartate (R00480, EC 2.7.2.4). Catalysed by aspartate kinase: RSJ42_16540.
2. 4-Phospho-L-aspartate => L-Aspartate 4-semialdehyde. L-Aspartate 4-semialdehyde + Orthophosphate + NADP+ <=> 4-Phospho-L-aspartate + NADPH + H+ (R02291, EC 1.2.1.11). Catalysed by aspartate-semialdehyde dehydrogenase: asd (RSJ42_17605).
3. L-Aspartate 4-semialdehyde <=> L-Homoserine. Reaction R01773 or R01775.
4. L-Homoserine => O-Phospho-L-homoserine. Reaction R01771.
5. O-Phospho-L-homoserine => L-Threonine. O-Phospho-L-homoserine + H2O <=> L-Threonine + Orthophosphate (R01466, EC 4.2.3.1). Catalysed by threonine synthase: thrC (RSJ42_10470).

[Reaction sequence 2 (genes listed for only part of it)]
1. 3-Phospho-D-glycerate <=> 3-Phosphonooxypyruvate. 3-Phospho-D-glycerate + NAD+ <=> 3-Phosphonooxypyruvate + NADH + H+ (R01513, EC 1.1.1.95). Catalysed by D-3-phosphoglycerate dehydrogenase / 2-oxoglutarate reductase: serA (RSJ42_18260).
2. 3-Phosphonooxypyruvate <=> O-Phospho-L-serine. Reaction R04173.
3. O-Phospho-L-serine => L-Serine. O-Phospho-L-serine + H2O <=> L-Serine + Orthophosphate (R00582, EC 3.1.3.3). Catalysed by phosphoserine phosphatase: serB (RSJ42_14925).

[Further reactions]
Glycine <=> L-Serine. 5,10-Methylenetetrahydrofolate + Glycine + H2O <=> Tetrahydrofolate + L-Serine (R00945, EC 2.1.2.1). Catalysed by glycine hydroxymethyltransferase: glyA (RSJ42_11200).
L-Serine => L-Tryptophan. L-Serine + Indoleglycerol phosphate <=> L-Tryptophan + D-Glyceraldehyde 3-phosphate + H2O (R02722, EC 4.2.1.20). Catalysed by tryptophan synthase alpha chain: trpA (RSJ42_08820); tryptophan synthase beta chain: trpB (RSJ42_08825).
2-Phospho-D-glycerate <=> 3-Phospho-D-glycerate (R01518, EC 5.4.2.12). Catalysed by 2,3-bisphosphoglycerate-independent phosphoglycerate mutase: gpmI (RSJ42_13875).

The pathway described above: Glycine, serine and threonine metabolism - Methanosarcina hadiensis
KEGG pathway mhab00260
Class: Metabolism > Amino acid metabolism
